EMBL GEMs Paracoccus zeaxanthinifaciens ATCC 21588: Nitrogen metabolism
Organism: Paracoccus zeaxanthinifaciens ATCC 21588
6 reactions and 7 genes.
The model file names no subsystems; reactions are grouped by the subsystem or pathway that their identifiers have in BiGG, VMH, KEGG or MetaCyc, so a group may be only a fragment of its pathway.

1. Allantoinase, EC 3.5.2.5
   Allantoin + H2O => Allantoate + H+  (cytosol)
   Genes: WP_022708517.1 or WP_028725663.1

2. GLYCL 2, EC 2.1.2.10
   CO2 + 5,10-Methylenetetrahydrofolate + Nicotinamide adenine dinucleotide - reduced + Ammonium => Glycine + Nicotinamide adenine dinucleotide + 5,6,7,8-Tetrahydrofolate  (cytosol)
   Genes: WP_022706129.1 or WP_022707087.1

3. Nitric oxide dioxygenase, EC 1.14.12.17
   Nicotinamide adenine dinucleotide - reduced + 2 Nitric oxide + 2 O2 => H+ + Nicotinamide adenine dinucleotide + 2 Nitrate  (cytosol)
   Genes: WP_022706286.1

4. Ferredoxin-nitrate reductase, EC 1.7.7.2
   2 H+ + Nitrate + 2 Reduced ferredoxin => H2O + Nitrite + 2 Oxidized ferredoxin  (cytosol)
   Genes: WP_022706099.1

5. Nitric oxide dioxygenase, EC 1.14.12.17
   Nicotinamide adenine dinucleotide phosphate - reduced + 2 Nitric oxide + 2 O2 => H+ + Nicotinamide adenine dinucleotide phosphate + 2 Nitrate  (cytosol)
   Genes: WP_022706286.1

6. Ureidoglycolate hydrolase, EC 3.5.3.19
   2 H+ + H2O + (-)-Ureidoglycolate => CO2 + Glyoxylate + 2 Ammonium  (cytosol)
   Genes: WP_022705924.1